Organism: Medicago truncatula
Source: PlantRegMap
Method: promoter motif matches that lie in conserved elements or pass the FunTFBS conservation filter

Targets with a functional binding site (FunTFBS) (295):
Medtr4g103800, Medtr2g035440, Medtr3g118190, Medtr0199s0010, Medtr1g030430, Medtr7g056617, Medtr7g078930, Medtr8g032890, Medtr8g085600, Medtr8g040680, Medtr4g020070, Medtr3g095750, Medtr6g488240, Medtr4g088210, Medtr6g029490, Medtr2g037690, Medtr0092s0070, Medtr8g076080, Medtr0092s0100, Medtr8g010360, Medtr5g080700, Medtr5g055480, Medtr8g468940, Medtr3g023760, Medtr7g063880,
Medtr8g064030, Medtr2g089775, Medtr4g133750, Medtr4g132620, Medtr6g086630, Medtr4g023030, Medtr4g084025, Medtr1g107535, Medtr2g103170, Medtr7g060940, Medtr1g046210, Medtr3g084980, Medtr7g063480, Medtr8g077700, Medtr4g080030, Medtr5g018190, Medtr7g005540, Medtr5g054870, Medtr2g026395, Medtr8g032570, Medtr7g114680, Medtr7g017220, Medtr2g028110, Medtr5g023830, Medtr8g102160,
Medtr3g110240, Medtr1g054630, Medtr3g026240, Medtr3g050590, Medtr2g076710, Medtr6g080710, Medtr2g034640, Medtr5g087730, Medtr4g047640, Medtr0002s0890, Medtr2g018770, Medtr1g105855, Medtr6g033235, Medtr4g019690, Medtr8g100160, Medtr1g084170, Medtr3g107620, Medtr4g102240, Medtr8g037150, Medtr3g087700, Medtr8g028250, Medtr1g021270, Medtr2g105900, Medtr1g072130, Medtr8g092720,
Medtr1g050328, Medtr5g034420, Medtr5g040170, Medtr4g013390, Medtr7g094340, Medtr3g100580, Medtr3g088625, Medtr7g099830, Medtr2g034090, Medtr6g477860, Medtr7g077330, Medtr4g050610, Medtr6g033025, Medtr2g059350, Medtr6g013030, Medtr3g067695, Medtr1g090817, Medtr4g417290, Medtr4g126350, Medtr2g064760, Medtr7g059285, Medtr6g013485, Medtr2g015820, Medtr5g029310, Medtr3g023270,
Medtr2g048970, Medtr0230s0010, Medtr3g064280, Medtr2g033970, Medtr3g110330, Medtr2g090945, Medtr1g093680, Medtr1g040395, Medtr3g107860, Medtr3g077550, Medtr6g005300, Medtr6g009020, Medtr4g085550, Medtr5g430730, Medtr3g075210, Medtr5g037140, Medtr2g090340, Medtr4g428370, Medtr3g040370, Medtr2g005510, Medtr7g034625, Medtr3g055330, Medtr4g077580, Medtr3g090955, Medtr1g016170,
Medtr0137s0080, Medtr5g030420, Medtr8g027440, Medtr5g065050, Medtr1g008420, Medtr2g076680, Medtr7g068770, Medtr6g453400, Medtr4g113020, Medtr7g110820, Medtr3g111440, Medtr6g038080, Medtr1g106915, Medtr3g086300, Medtr7g039200, Medtr6g068960, Medtr2g016140, Medtr2g099700, Medtr4g034060, Medtr1g017570, Medtr8g014690, Medtr3g061300, Medtr8g076490, Medtr5g037260, Medtr6g048900,
Medtr3g088875, Medtr4g037420, Medtr3g064050, Medtr3g074610, Medtr8g007565, Medtr8g015040, Medtr2g026390, Medtr3g462060, Medtr3g006290, Medtr1g042330, Medtr3g014650, Medtr7g053290, Medtr4g079585, Medtr7g072550, Medtr4g048070, Medtr1g070180, Medtr2g010840, Medtr0039s0080, Medtr3g031300, Medtr3g106840, Medtr3g045450, Medtr2g025770, Medtr3g115500, Medtr4g037005, Medtr6g039210,
Medtr8g088670, Medtr1g081260, Medtr7g105390, Medtr1g063160, Medtr6g029520, Medtr3g087015, Medtr3g102320, Medtr1g021520, Medtr5g020720, Medtr2g081350, Medtr8g071000, Medtr5g027140, Medtr1g026720, Medtr4g068790, Medtr6g025135, Medtr1g019480, Medtr5g086130, Medtr1g023510, Medtr3g067650, Medtr7g109410, Medtr8g106795, Medtr8g033350, Medtr7g105820, Medtr6g008800, Medtr6g038920,
Medtr1g068825, Medtr7g096210, Medtr5g059260, Medtr3g105780, Medtr8g007035, Medtr5g066450, Medtr4g113650, Medtr7g056753, Medtr2g088170, Medtr4g033895, Medtr0230s0050, Medtr2g076060, Medtr8g009190, Medtr1g022475, Medtr8g007650, Medtr4g132760, Medtr5g008020, Medtr5g043480, Medtr1g025520, Medtr5g086120, Medtr4g037720, Medtr6g012450, Medtr7g012000, Medtr5g025120, Medtr5g085800,
Medtr0092s0080, Medtr0064s0010, Medtr0034s0130, Medtr8g070115, Medtr1g007870, Medtr4g081940, Medtr4g035725, Medtr5g015020, Medtr3g114480, Medtr2g009733, Medtr6g081810, Medtr8g107470, Medtr7g060540, Medtr5g006975, Medtr7g099230, Medtr8g027905, Medtr4g113730, Medtr7g012085, Medtr2g007750, Medtr3g086070, Medtr2g006150, Medtr4g021510, Medtr2g059630, Medtr5g004620, Medtr4g134530,
Medtr7g087190, Medtr4g069250, Medtr3g107910, Medtr2g099980, Medtr0542s0020, Medtr8g068990, Medtr2g082190, Medtr1g034490, Medtr4g059560, Medtr4g083780, Medtr8g027760, Medtr8g096380, Medtr1g048460, Medtr8g081060, Medtr0118s0070, Medtr1g011470, Medtr8g094930, Medtr7g071210, Medtr0128s0060, Medtr3g037380, Medtr8g061160, Medtr3g011610, Medtr8g043510, Medtr8g078470, Medtr0511s0020,
Medtr8g071210, Medtr7g071680, Medtr1g044135, Medtr7g047530, Medtr1g069935, Medtr8g011120, Medtr4g112370, Medtr1g023870, Medtr7g093720, Medtr8g014050, Medtr8g010050, Medtr1g108270, Medtr6g036940, Medtr4g073340, Medtr5g016660, Medtr5g006290, Medtr3g086890, Medtr2g105890, Medtr7g055963, Medtr8g077010

Targets with a motif in a conserved element (1120):
Medtr2g094520 Medtr5g072860 Medtr8g103920 Medtr4g131370 Medtr1g036770 Medtr1g023790 Medtr1g018410 Medtr8g104140 Medtr2g007330 Medtr4g067050 Medtr2g090190 Medtr2g007740 Medtr4g111915 Medtr6g080470 Medtr2g088700 Medtr5g083480 Medtr1g021990 Medtr7g107240 Medtr5g091810 Medtr8g056780 Medtr2g075410 Medtr3g116395 Medtr1g093860 Medtr4g114900 Medtr7g085690
Medtr5g032060 Medtr5g082830 Medtr7g104725 Medtr1g019250 Medtr2g039290 Medtr8g023220 Medtr2g087740 Medtr5g072780 Medtr1g092540 Medtr6g086505 Medtr7g075463 Medtr5g092570 Medtr8g033430 Medtr4g006600 Medtr3g064580 Medtr1g095570 Medtr2g033385 Medtr3g104880 Medtr3g110082 Medtr8g015880 Medtr4g106800 Medtr6g079520 Medtr7g087590 Medtr0082s0270 Medtr7g073980
Medtr1g087015 Medtr1g115240 Medtr2g060500 Medtr4g024370 Medtr5g010390 Medtr3g013430 Medtr8g010540 Medtr5g026260 Medtr6g032880 Medtr7g089090 Medtr1g070370 Medtr7g011030 Medtr4g013235 Medtr5g081910 Medtr2g013480 Medtr7g005770 Medtr5g025690 Medtr4g014250 Medtr3g054210 Medtr0082s0100 Medtr4g121890 Medtr2g033170 Medtr4g119280 Medtr5g025410 Medtr8g036060
Medtr5g029645 Medtr5g430750 Medtr1g072580 Medtr3g024190 Medtr1g075870 Medtr2g079440 Medtr2g099050 Medtr4g025410 Medtr6g011330 Medtr7g093350 Medtr1g114390 Medtr7g093950 Medtr5g066410 Medtr7g461410 Medtr4g124570 Medtr2g071620 Medtr4g052000 Medtr0082s0090 Medtr4g095740 Medtr7g082660 Medtr3g045720 Medtr7g085780 Medtr8g093650 Medtr1g090703 Medtr4g036090
Medtr6g088695 Medtr2g039960 Medtr8g017570 Medtr8g069160 Medtr8g019660 Medtr3g010130 Medtr7g077800 Medtr4g105520 Medtr2g019620 Medtr7g022250 Medtr5g022790 Medtr8g066770 Medtr3g037440 Medtr5g008420 Medtr5g076850 Medtr5g066050 Medtr7g067080 Medtr2g437350 Medtr2g018360 Medtr1g042800 Medtr5g015090 Medtr0082s0170 Medtr5g081410 Medtr1g066640 Medtr1g098320
Medtr8g096320 Medtr2g075910 Medtr7g087510 Medtr8g078480 Medtr4g120430 Medtr5g098130 Medtr2g101130 Medtr2g042900 Medtr7g095170 Medtr6g069140 Medtr8g038920 Medtr5g085200 Medtr4g069940 Medtr7g114100 Medtr5g069340 Medtr4g115420 Medtr4g124220 Medtr4g115090 Medtr1g115325 Medtr4g014540 Medtr3g461520 Medtr7g092840 Medtr8g105350 Medtr7g109460 Medtr1g114050
Medtr5g088930 Medtr1g112370 Medtr5g008060 Medtr1g037260 Medtr4g070240 Medtr1g104720 Medtr5g075160 Medtr4g108590 Medtr2g089955 Medtr5g011360 Medtr1g095740 Medtr6g032885 Medtr8g015480 Medtr4g112025 Medtr6g042720 Medtr4g094355 Medtr4g081850 Medtr7g109145 Medtr3g091080 Medtr1g069025 Medtr7g112420 Medtr6g024090 Medtr3g090830 Medtr1g098900 Medtr2g096125
Medtr4g032390 Medtr8g105930 Medtr3g096380 Medtr1g014860 Medtr1g108690 Medtr7g005400 Medtr2g097740 Medtr7g110430 Medtr8g093800 Medtr7g090240 Medtr2g083260 Medtr8g094040 Medtr8g065010 Medtr4g010230 Medtr6g091720 Medtr7g015950 Medtr2g008240 Medtr1g073000 Medtr0280s0040 Medtr2g102800 Medtr7g083700 Medtr7g105730 Medtr4g035835 Medtr0152s0060 Medtr7g018200
Medtr5g087740 Medtr7g111060 Medtr4g019450 Medtr1g054730 Medtr4g046110 Medtr7g007880 Medtr5g030600 Medtr8g081480 Medtr4g027050 Medtr1g095890 Medtr2g078220 Medtr5g031720 Medtr1g083780 Medtr1g012290 Medtr4g127930 Medtr4g018790 Medtr6g005080 Medtr4g083490 Medtr6g084630 Medtr8g465140 Medtr1g013800 Medtr4g086640 Medtr6g406210 Medtr3g118070 Medtr7g068950
Medtr5g096215 Medtr1g071680 Medtr7g085680 Medtr1g111260 Medtr6g463310 Medtr3g070755 Medtr7g075640 Medtr0004s0260 Medtr1g106875 Medtr1g113850 Medtr5g068660 Medtr7g083360 Medtr8g079040 Medtr3g110880 Medtr3g017480 Medtr5g006530 Medtr1g105360 Medtr3g102470 Medtr1g046250 Medtr8g023490 Medtr4g084740 Medtr3g052480 Medtr1g070220 Medtr4g105370 Medtr2g020380
Medtr7g009320 Medtr2g090015 Medtr2g069880 Medtr7g039520 Medtr5g029470 Medtr6g071190 Medtr4g124700 Medtr4g109190 Medtr4g032885 Medtr7g057900 Medtr3g063040 Medtr4g032360 Medtr5g021930 Medtr7g086100 Medtr4g116830 Medtr4g058970 Medtr0047s0040 Medtr1g094810 Medtr4g073015 Medtr5g029240 Medtr4g063885 Medtr7g104540 Medtr5g019550 Medtr6g007470 Medtr6g032895
Medtr4g064730 Medtr1g115315 Medtr1g102940 Medtr2g078020 Medtr4g071130 Medtr6g086915 Medtr1g067140 Medtr0092s0060 Medtr2g012600 Medtr7g052620 Medtr7g108330 Medtr7g065890 Medtr3g068015 Medtr2g095390 Medtr2g014770 Medtr7g097030 Medtr3g031370 Medtr1g080470 Medtr5g022690 Medtr1g093350 Medtr8g027160 Medtr2g011700 Medtr6g025620 Medtr4g130270 Medtr6g018430
Medtr1g046480 Medtr8g105860 Medtr3g113800 Medtr0332s0040 Medtr7g102790 Medtr7g080880 Medtr4g035310 Medtr5g094310 Medtr8g098845 Medtr8g103530 Medtr5g076280 Medtr3g115560 Medtr5g011390 Medtr4g012800 Medtr3g116590 Medtr4g094412 Medtr3g064250 Medtr7g490310 Medtr8g077150 Medtr7g060630 Medtr5g021710 Medtr1g017910 Medtr2g039840 Medtr2g096530 Medtr4g048490
Medtr2g072810 Medtr3g087880 Medtr1g088730 Medtr6g051950 Medtr3g106230 Medtr7g103060 Medtr1g101910 Medtr2g036860 Medtr4g009950 Medtr7g032640 Medtr5g041350 Medtr8g005960 Medtr0182s0050 Medtr4g109810 Medtr5g069440 Medtr0314s0030 Medtr8g028565 Medtr1g096030 Medtr4g097250 Medtr3g108290 Medtr5g048350 Medtr4g085090 Medtr4g007850 Medtr1g083120 Medtr8g465720
Medtr5g044980 Medtr2g096475 Medtr7g096960 Medtr1g114240 Medtr3g095680 Medtr5g060420 Medtr4g093150 Medtr2g093960 Medtr7g113490 Medtr6g037320 Medtr6g027070 Medtr7g022440 Medtr3g452660 Medtr4g073290 Medtr8g442650 Medtr2g088470 Medtr2g096210 Medtr3g463080 Medtr4g066100 Medtr2g078450 Medtr1g099220 Medtr2g063460 Medtr4g006575 Medtr5g063080 Medtr4g023000
Medtr7g082530 Medtr5g030690 Medtr4g056600 Medtr1g111450 Medtr7g090450 Medtr5g013370 Medtr1g102070 Medtr2g072800 Medtr1g016010 Medtr8g093330 Medtr2g007930 Medtr5g007040 Medtr1g057940 Medtr3g098940 Medtr1g110150 Medtr1g083830 Medtr8g095140 Medtr3g465010 Medtr7g080030 Medtr8g096850 Medtr4g131060 Medtr4g127680 Medtr8g066155 Medtr3g072410 Medtr8g036640
Medtr4g086150 Medtr8g089180 Medtr8g099290 Medtr4g006110 Medtr7g084770 Medtr6g061690 Medtr2g021260 Medtr7g023810 Medtr7g406770 Medtr4g122500 Medtr7g029525 Medtr6g071625 Medtr5g089900 Medtr4g082040 Medtr2g093740 Medtr4g052500 Medtr8g063760 Medtr7g445250 Medtr7g106340 Medtr4g104030 Medtr7g089320 Medtr7g086090 Medtr4g051575 Medtr3g093860 Medtr4g062550
Medtr4g047800 Medtr8g100100 Medtr1g054175 Medtr3g007880 Medtr1g014880 Medtr2g013470 Medtr4g025460 Medtr2g093020 Medtr4g012450 Medtr3g029540 Medtr4g055520 Medtr7g050415 Medtr3g110630 Medtr7g061720 Medtr1g007220 Medtr1g069610 Medtr3g082630 Medtr2g020370 Medtr0212s0030 Medtr1g031790 Medtr1g058350 Medtr2g078500 Medtr4g067270 Medtr4g130570 Medtr7g088090
Medtr7g079040 Medtr5g011410 Medtr6g021915 Medtr1g023140 Medtr4g034790 Medtr3g104710 Medtr2g046550 Medtr3g101340 Medtr6g012680 Medtr1g103310 Medtr8g014010 Medtr4g022580 Medtr8g012940 Medtr3g073480 Medtr6g009130 Medtr6g053740 Medtr0002s1200 Medtr5g059080 Medtr2g011070 Medtr6g038740 Medtr8g022410 Medtr7g087490 Medtr2g037980 Medtr3g103510 Medtr2g089080
Medtr5g080210 Medtr1g093095 Medtr1g064230 Medtr4g115390 Medtr5g059410 Medtr2g049420 Medtr4g101880 Medtr1g069695 Medtr1g100110 Medtr3g466440 Medtr2g104100 Medtr4g124070 Medtr3g076970 Medtr2g062660 Medtr5g007085 Medtr5g063410 Medtr4g088500 Medtr7g055857 Medtr5g036580 Medtr7g038910 Medtr8g469150 Medtr5g027200 Medtr7g075450 Medtr5g097060 Medtr1g112850
Medtr4g485610 Medtr8g070780 Medtr8g022280 Medtr2g019740 Medtr7g090200 Medtr3g010660 Medtr7g094940 Medtr7g073140 Medtr1g057790 Medtr7g065050 Medtr5g026400 Medtr0024s0120 Medtr3g010220 Medtr4g070860 Medtr3g028740 Medtr4g127660 Medtr1g070455 Medtr1g077580 Medtr3g085610 Medtr2g098470 Medtr8g028425 Medtr7g029650 Medtr4g048040 Medtr8g104190 Medtr4g053410
Medtr7g022390 Medtr5g081230 Medtr4g115210 Medtr5g083210 Medtr2g036170 Medtr1g080440 Medtr7g106130 Medtr0125s0020 Medtr7g080610 Medtr7g085810 Medtr8g019650 Medtr7g062120 Medtr2g062310 Medtr2g016740 Medtr7g076905 Medtr7g072590 Medtr2g070540 Medtr6g072290 Medtr2g027240 Medtr8g101640 Medtr6g043850 Medtr7g079390 Medtr7g085490 Medtr7g062740 Medtr1g013360
Medtr2g019150 Medtr5g021130 Medtr5g013500 Medtr3g094030 Medtr7g026770 Medtr7g100950 Medtr3g110132 Medtr5g088860 Medtr2g010510 Medtr8g008880 Medtr8g037355 Medtr8g098425 Medtr3g102120 Medtr1g492930 Medtr7g072860 Medtr8g011530 Medtr3g111820 Medtr4g048510 Medtr0212s0060 Medtr1g083040 Medtr7g095260 Medtr2g099990 Medtr4g069280 Medtr6g046930 Medtr1g097750
Medtr3g078830 Medtr2g055760 Medtr7g075230 Medtr7g018610 Medtr1g006590 Medtr7g108470 Medtr3g088950 Medtr3g077630 Medtr5g074550 Medtr1g485020 Medtr2g077990 Medtr1g067410 Medtr3g086540 Medtr0082s0060 Medtr1g115475 Medtr5g025610 Medtr7g099480 Medtr2g024330 Medtr2g033835 Medtr8g432540 Medtr3g091510 Medtr7g079280 Medtr6g042220 Medtr1g025190 Medtr3g071150
Medtr4g083060 Medtr5g029640 Medtr3g106710 Medtr4g094848 Medtr1g067650 Medtr5g012400 Medtr7g039810 Medtr8g027765 Medtr4g115930 Medtr4g065017 Medtr5g070450 Medtr3g096190 Medtr1g041430 Medtr1g044125 Medtr8g467720 Medtr7g069230 Medtr7g103020 Medtr3g061100 Medtr7g076030 Medtr8g019620 Medtr4g080890 Medtr4g126770 Medtr8g005800 Medtr2g010970 Medtr2g033910
Medtr3g047890 Medtr3g098360 Medtr7g086080 Medtr1g048860 Medtr7g006280 Medtr3g095530 Medtr3g053690 Medtr8g090215 Medtr7g445390 Medtr8g089420 Medtr3g465700 Medtr1g084920 Medtr1g012370 Medtr7g087610 Medtr7g093360 Medtr3g008580 Medtr2g088000 Medtr3g072390 Medtr4g088735 Medtr1g115230 Medtr4g077470 Medtr3g462770 Medtr3g117610 Medtr8g040900 Medtr0008s0170
Medtr3g029590 Medtr4g077910 Medtr4g108360 Medtr8g468210 Medtr2g049670 Medtr3g097450 Medtr4g094660 Medtr7g080980 Medtr7g086970 Medtr5g026150 Medtr4g071880 Medtr3g055440 Medtr6g007650 Medtr1g075760 Medtr0007s0330 Medtr8g077860 Medtr3g107520 Medtr4g114160 Medtr7g055610 Medtr7g056350 Medtr5g038590 Medtr7g076170 Medtr5g052160 Medtr4g059320 Medtr3g024170
Medtr2g042200 Medtr4g005050 Medtr7g011040 Medtr3g085750 Medtr7g114700 Medtr1g009620 Medtr7g085420 Medtr3g091075 Medtr0018s0170 Medtr2g064580 Medtr7g098630 Medtr7g114370 Medtr0260s0030 Medtr3g055940 Medtr0152s0040 Medtr1g075490 Medtr1g079465 Medtr1g054735 Medtr2g054380 Medtr1g011750 Medtr1g116180 Medtr7g108945 Medtr3g116840 Medtr1g086430 Medtr3g078000
Medtr5g064117 Medtr8g099320 Medtr2g030315 Medtr8g103320 Medtr5g030920 Medtr7g057230 Medtr7g117595 Medtr5g096310 Medtr6g071925 Medtr7g061660 Medtr2g078700 Medtr2g073260 Medtr3g045180 Medtr7g033690 Medtr4g086250 Medtr4g100630 Medtr1g066720 Medtr1g071780 Medtr4g005930 Medtr2g033380 Medtr0041s0030 Medtr4g015860 Medtr7g033530 Medtr3g069510 Medtr1g113830
Medtr3g092230 Medtr2g016770 Medtr0011s0280 Medtr3g061510 Medtr8g017090 Medtr3g095480 Medtr2g102227 Medtr4g072090 Medtr1g014510 Medtr6g011810 Medtr3g102170 Medtr3g075470 Medtr1g062780 Medtr4g088950 Medtr8g103535 Medtr1g015530 Medtr1g014130 Medtr6g016895 Medtr8g061350 Medtr3g435570 Medtr4g012520 Medtr5g098510 Medtr1g058380 Medtr8g086410 Medtr7g082220
Medtr3g117650 Medtr1g070265 Medtr4g011000 Medtr4g105130 Medtr3g461490 Medtr1g101840 Medtr1g101990 Medtr3g079820 Medtr8g035910 Medtr8g024060 Medtr4g080340 Medtr7g115030 Medtr0050s0150 Medtr5g092700 Medtr7g096640 Medtr7g059080 Medtr1g102980 Medtr5g085860 Medtr4g036110 Medtr0001s0480 Medtr3g106700 Medtr3g449620 Medtr8g432370 Medtr1g095850 Medtr6g051670
Medtr4g074370 Medtr8g098815 Medtr1g080640 Medtr8g073250 Medtr7g072410 Medtr7g061550 Medtr1g104700 Medtr8g020560 Medtr8g012450 Medtr4g061180 Medtr2g093050 Medtr1g055160 Medtr4g017050 Medtr0258s0040 Medtr6g042920 Medtr6g091750 Medtr3g113110 Medtr7g096520 Medtr5g078360 Medtr3g055690 Medtr7g113100 Medtr7g010950 Medtr3g053370 Medtr8g089735 Medtr4g084180
Medtr8g063790 Medtr2g023320 Medtr6g011770 Medtr2g014760 Medtr3g104570 Medtr1g104710 Medtr1g101520 Medtr2g041310 Medtr8g024820 Medtr1g102550 Medtr5g095820 Medtr5g037020 Medtr2g094720 Medtr5g095700 Medtr4g081390 Medtr1g014670 Medtr3g035740 Medtr2g078250 Medtr5g094430 Medtr4g084750 Medtr7g020860 Medtr4g094930 Medtr0082s0260 Medtr2g104900 Medtr6g084600
Medtr4g026350 Medtr6g007607 Medtr4g050400 Medtr7g011800 Medtr7g022710 Medtr2g093220 Medtr4g065023 Medtr7g086260 Medtr7g072640 Medtr2g076960 Medtr7g117280 Medtr1g073670 Medtr7g071440 Medtr3g099480 Medtr2g012270 Medtr1g009830 Medtr2g016330 Medtr7g115350 Medtr3g084090 Medtr4g124040 Medtr6g033100 Medtr3g110650 Medtr7g021710 Medtr3g005530 Medtr8g470560
Medtr1g080680 Medtr4g116900 Medtr3g088630 Medtr4g025900 Medtr4g029010 Medtr7g104900 Medtr5g459310 Medtr2g016490 Medtr1g492750 Medtr2g012780 Medtr8g104580 Medtr5g034850 Medtr2g035340 Medtr3g088715 Medtr3g096140 Medtr7g108390 Medtr8g036160 Medtr2g019630 Medtr3g010260 Medtr3g039820 Medtr2g085025 Medtr7g026520 Medtr2g460950 Medtr7g088360 Medtr0013s0120
Medtr1g076270 Medtr5g005870 Medtr4g071465 Medtr5g022670 Medtr8g432400 Medtr7g106320 Medtr4g094612 Medtr8g446550 Medtr0495s0020 Medtr4g072060 Medtr3g010273 Medtr4g036415 Medtr4g088520 Medtr4g113140 Medtr6g016010 Medtr1g100250 Medtr6g033130 Medtr1g087150 Medtr8g090195 Medtr3g088400 Medtr1g007230 Medtr2g104110 Medtr6g033310 Medtr7g112030 Medtr4g051420
Medtr1g102500 Medtr2g005900 Medtr7g107000 Medtr5g016450 Medtr1g095390 Medtr8g058065 Medtr2g019990 Medtr7g026320 Medtr1g039490 Medtr5g065830 Medtr2g066830 Medtr8g007175 Medtr6g075430 Medtr6g089530 Medtr8g023380 Medtr8g031100 Medtr1g111310 Medtr6g088470 Medtr8g080000 Medtr4g012540 Medtr4g094280 Medtr2g099850 Medtr7g445270 Medtr8g066158 Medtr2g437590
Medtr8g463380 Medtr1g061570 Medtr2g080010 Medtr8g089035 Medtr1g090670 Medtr3g069410 Medtr1g019440 Medtr7g076310 Medtr1g090640 Medtr4g087300 Medtr0027s0120 Medtr8g037750 Medtr8g013980 Medtr0066s0040 Medtr7g012370 Medtr1g078370 Medtr7g109150 Medtr4g058950 Medtr4g061120 Medtr1g050740 Medtr3g114160 Medtr3g098450 Medtr4g087160 Medtr3g103260 Medtr3g107470
Medtr3g052610 Medtr2g075900 Medtr6g071360 Medtr2g027300 Medtr2g036920 Medtr3g094040 Medtr8g023720 Medtr0103s0010 Medtr1g108330 Medtr1g114150 Medtr8g028150 Medtr7g102600 Medtr7g076910 Medtr4g121540 Medtr1g073350 Medtr4g058000 Medtr1g072070 Medtr4g134360 Medtr2g066120 Medtr2g020210 Medtr2g031560 Medtr4g083410 Medtr7g073290 Medtr8g463990 Medtr7g080040
Medtr2g066130 Medtr1g061640 Medtr7g112460 Medtr3g083800 Medtr7g106570 Medtr1g018300 Medtr2g022280 Medtr6g477900 Medtr3g065020 Medtr5g029670 Medtr6g011010 Medtr6g004320 Medtr4g015680 Medtr3g064560 Medtr7g104360 Medtr4g009840 Medtr8g099750 Medtr2g094570 Medtr8g465710 Medtr3g080490 Medtr5g026810 Medtr1g007300 Medtr1g081180 Medtr8g017210 Medtr3g112000
Medtr5g058370 Medtr6g015910 Medtr8g092000 Medtr8g022330 Medtr1g073840 Medtr5g033650 Medtr3g065330 Medtr8g107000 Medtr1g072060 Medtr8g463890 Medtr2g041960 Medtr8g079492 Medtr2g070390 Medtr4g091430 Medtr1g071795 Medtr7g076000 Medtr4g028130 Medtr3g110550 Medtr4g087680 Medtr0082s0160 Medtr7g108210 Medtr8g464390 Medtr4g128090 Medtr4g084190 Medtr8g076620
Medtr1g081330 Medtr5g083300 Medtr4g073920 Medtr1g099500 Medtr6g016015 Medtr4g064983 Medtr5g091410 Medtr4g026485 Medtr4g109430 Medtr4g103655 Medtr7g016600 Medtr7g104410 Medtr1g492790 Medtr5g076270 Medtr2g035780 Medtr5g013010 Medtr5g097300 Medtr3g048270 Medtr1g077390 Medtr4g069770 Medtr6g026800 Medtr3g009470 Medtr3g115950 Medtr8g095210 Medtr2g060070
Medtr4g053530 Medtr2g435340 Medtr3g095960 Medtr1g116790 Medtr2g105690 Medtr4g036620 Medtr6g011610 Medtr1g484840 Medtr3g007760 Medtr4g064967 Medtr1g094960 Medtr0002s0300 Medtr1g025460 Medtr7g022750 Medtr1g088950 Medtr1g073790 Medtr5g096520 Medtr8g072020 Medtr1g046620 Medtr6g084550 Medtr4g127000 Medtr4g076660 Medtr4g132350 Medtr8g026813 Medtr1g109200
Medtr3g008230 Medtr7g109530 Medtr3g089170 Medtr5g043430 Medtr4g068820 Medtr1g111000 Medtr7g068290 Medtr1g076830 Medtr0123s0070 Medtr1g098580 Medtr1g018940 Medtr7g011663 Medtr8g088330 Medtr1g083790 Medtr5g077600 Medtr2g102237 Medtr5g063650 Medtr7g027020 Medtr5g028590 Medtr5g021500 Medtr5g094160 Medtr2g097700 Medtr3g061110 Medtr3g064600 Medtr8g069625
Medtr8g043480 Medtr7g021270 Medtr2g040150 Medtr4g076020 Medtr1g033680 Medtr7g406760 Medtr3g099080 Medtr7g069970 Medtr4g114980 Medtr5g058810 Medtr1g060990 Medtr1g019240 Medtr7g092200 Medtr5g035770 Medtr3g091180 Medtr7g076720 Medtr4g102650 Medtr7g109510 Medtr1g073210 Medtr5g044990

Regulon: Medtr3g065980 targets
